1433513.3 (emmamglass/ProbioticsAndWomensHealth): Terpenoid backbone biosynthesis
Organism: Streptococcus gwangjuensis
10 reactions and 7 genes.
The model file names no subsystems; reactions are grouped by the subsystem or pathway that their identifiers have in BiGG, VMH, KEGG or MetaCyc, so a group may be only a fragment of its pathway.
Identifiers like sgw:D7D53_01070 are KEGG genes, often of other species, which seem to stand in for this genome's matching genes.

- Mevalonic acid + 2 NAD + CoA ⇌ 2 NADH + 2 H+ + HMG-CoA in the cytosol. Hydroxymethylglutaryl-Coa Reductase (EC 1.1.1.88), encoded by sgw:D7D53_01070.
- 5-phosphomevalonate + ATP + H+ ⇌ 5-diphosphomevalonate + ADP in the cytosol. Atp:(R)-5-Phosphomevalonate Phosphotransferase (EC 2.7.4.2), encoded by sgw:D7D53_00740.
- 5-diphosphomevalonate + ATP → Isopentenyldiphosphate + ADP + Phosphate + CO2 in the cytosol. Atp:(R)-5-Diphosphomevalonate Carboxy-Lyase (Adding Atp; Isopentenyl-Diphosphate-Forming) (EC 4.1.1.33), encoded by sgw:D7D53_00735.
- Isopentenyldiphosphate + Geranyldiphosphate → Farnesyldiphosphate + PPi + H+ in the cytosol. (2E,6E)-farnesyl diphosphate synthase (EC 2.5.1.10), encoded by sgw:D7D53_04750.
- Isopentenyldiphosphate + Farnesyldiphosphate → Geranylgeranyl diphosphate + PPi + H+ in the cytosol. Trans,Trans-Farnesyl-Diphosphate:Isopentenyl-Diphosphate Farnesyltranstransferase (EC 2.5.1.29), encoded by sgw:D7D53_04750.
- DMAPP + Isopentenyldiphosphate → PPi + H+ + Geranyldiphosphate in the cytosol. (2E,6E)-farnesyl diphosphate synthetase (EC 2.5.1.1), encoded by sgw:D7D53_04750.
- trans,trans,cis-Geranylgeranyl diphosphate + 7 Isopentenyldiphosphate → Bactoprenyl diphosphate + 7 PPi + 7 H+ in the cytosol. Di-Trans,Poly-Cis-Decaprenyl-Diphosphate:Isopentenyl-Diphosphate (EC 2.5.1.31), encoded by sgw:D7D53_00130.
- Isopentenyldiphosphate ⇌ DMAPP in the cytosol. Isopentenylpyrophosphate Isomerase (EC 5.3.3.2), encoded by sgw:D7D53_00745.
- 1-Hydroxy-2-methyl-2-butenyl 4-diphosphate + NADH + H+ → H2O + NAD + DMAPP in the cytosol. (E)-4-hydroxy-3-methylbut-2-en-1-yl diphosphate reductase (EC 1.17.1.2), encoded by sth:STH1670.
- NADPH + H+ + 1-Hydroxy-2-methyl-2-butenyl 4-diphosphate → H2O + NADP + Isopentenyldiphosphate in the cytosol. (E)-4-hydroxy-3-methylbut-2-en-1-yl diphosphate reductase (EC 1.17.1.2), encoded by sth:STH1670.

Genes: sgw:D7D53_04750, sgw:D7D53_01070, sgw:D7D53_00740, sgw:D7D53_00735, sth:STH1670, sgw:D7D53_00130, sgw:D7D53_00745